Polypeptide chain elongation in Paenibacillus yonginensis

Class: Protein biosynthesis. Proteins placed by automatic annotation (unreviewed entries).

Other members. Genes: efp (AWM70_10315, A0A1B1N0K0)
